Folate transport and metabolism - Bacteroides ovatus
KEGG pathway boa04981
Organism: Bacteroides ovatus (Prokaryotes > Bacteria > Bacteroidota > Bacteroides)
Genes are placed on KEGG's reference pathway by orthology. The organism may not use every step.
Class: Organismal Systems > Digestive system

## Genes
- folA (Bovatus_02077): Dihydrofolate reductase [K00287; EC 1.5.1.3]
- metH_1 (Bovatus_00072): Methionine synthase [K00548; EC 2.1.1.13]
- thyA2 (Bovatus_02076): Thymidylate synthase 2 [K00560; EC 2.1.1.45]
- glyA (Bovatus_00908): Serine hydroxymethyltransferase [K00600; EC 2.1.2.1]
- Bovatus_04525: putative 5-formyltetrahydrofolate cyclo-ligase [K01934; EC 6.3.3.2]
